MapMan bin: Carbohydrate metabolism > plastidial glycolysis > glyceraldehyde 3-phosphate dehydrogenase
Species: Spirodela polyrhiza
Database: MapMan bin assignment (PLAZA 5.0)
Identifier: 3.12.4
Parent bin: Carbohydrate metabolism > plastidial glycolysis

Genes assigned to this bin (1):
- Spipo13G0053800
